L-phenylalanine biosynthesis in Mycobacterium bourgelatii

Class: Amino-acid biosynthesis. Proteins placed by automatic annotation (unreviewed entries).

Sub-pathway: phenylpyruvate from prephenate
Step 1 of 1: prephenate dehydratase (EC 4.2.1.51). Genes: pheA (MBOU_56390, A0A7I9YYK9)
  prephenate + H(+) = 3-phenylpyruvate + CO2 + H2O [RHEA:21648]
